Organism: Agromyces binzhouensis. Proteins placed by automatic annotation (unreviewed entries).

Sub-pathway: 5-aminolevulinate from L-glutamyl-tRNA(Glu)
Step 1 of 2: glutamyl-tRNA reductase (EC 1.2.1.70). Genes: hemA (ESO86_08835, A0A4Q2JHK7)
  (S)-4-amino-5-oxopentanoate + tRNA(Glu) + NADP(+) = L-glutamyl-tRNA(Glu) + NADPH + H(+) [RHEA:12344]
Step 2 of 2: glutamate-1-semialdehyde 2,1-aminomutase (EC 5.4.3.8). Genes: hemL (ESO86_09020, A0A4Q2JLT4)
  (S)-4-amino-5-oxopentanoate = 5-aminolevulinate [RHEA:14265]

Sub-pathway: coproporphyrinogen-III from 5-aminolevulinate
Step 1 of 4: porphobilinogen synthase (EC 4.2.1.24). Genes: hemB (ESO86_09025, A0A4Q2JMN2)
  2 5-aminolevulinate = porphobilinogen + 2 H2O + H(+) [RHEA:24064]
Step 4 of 4: uroporphyrinogen decarboxylase (EC 4.1.1.37). Genes: hemE (ESO86_08845, A0A4Q2JK32)
  uroporphyrinogen III + 4 H(+) = coproporphyrinogen III + 4 CO2 [RHEA:19865]

Pathway: protoporphyrin-IX biosynthesis (porphyrin-containing compound metabolism) in Agromyces binzhouensis.
